One subsystem of EMBL GEMs Weissella bombi R 53094, a genome-scale metabolic model of Weissella bombi R 53094: 10 reactions and 9 genes.
The model file names no subsystems; reactions are grouped by the subsystem or pathway that their identifiers have in BiGG, VMH, KEGG or MetaCyc, so a group may be only a fragment of its pathway.

- Acetate + ATP <-> Acetyl phosphate + ADP in the cytosol. Acetate kinase (EC 2.7.2.15), encoded by WP_092461883.1.
- Acetyl-CoA + Phosphate <-> Acetyl phosphate + CoA in the cytosol. Phosphotransacetylase (EC 2.3.1.8), encoded by WP_092462708.1.
- L-Lactate <-> D-Lactate in the cytosol. Lactate racemase (EC 5.1.2.1), encoded by WP_092463648.1.
- D-Lactate + NAD+ <-> H+ + NADH + Pyruvate in the cytosol. D-lactate dehydrogenase (EC 1.1.1.28), encoded by WP_092461284.1 or WP_092461756.1 or WP_092462043.1.
- H+ + H2O + 1.5 O2 + Phosphate + Pyruvate -> Acetyl phosphate + CO2 + 2 Hydrogen peroxide in the cytosol. Pyruvate Oxidase (2), encoded by WP_092463636.1.
- Reduced glutathione + D-Lactaldehyde + NAD+ <-> H+ + (R)-S-Lactoylglutathione + NADH in the cytosol. D-Lactaldehyde NAD+ oxidoreductase (glutathione-formylating), no gene assigned.
- Acetaldehyde + CoA + NAD+ <-> Acetyl-CoA + H+ + NADH in the cytosol. Acetaldehyde dehydrogenase (acetylating) (EC 1.2.1.10), encoded by WP_092463361.1.
- Acetyl-CoA + 2 H+ + 2 NADH -> CoA + Ethanol + 2 NAD+ in the cytosol. Acetaldehyde dehydrogenase, encoded by WP_092463361.1.
- Ethanol + NAD+ <-> Acetaldehyde + H+ + NADH in the cytosol. Alcohol dehydrogenase (ethanol) (EC 1.1.1.71), encoded by WP_092463328.1 or WP_092463361.1.
- Acetaldehyde + H+ + NADH -> Ethanol + NAD+ in the cytosol. Alcohol dehydrogenase  reverse rxn  acetaldehyde   ethanol (EC 1.1.1.71), encoded by WP_092463328.1 or WP_092463361.1.

Genes: WP_092463361.1, WP_092461883.1, WP_092463328.1, WP_092463648.1, WP_092461284.1, WP_092461756.1, WP_092462043.1, WP_092463636.1, WP_092462708.1

Subsystem: Pyruvate metabolism